MapMan bin: Protein modification > phosphorylation > protein kinase (Aurora)
Species: Oryza sativa ssp. japonica
Database: MapMan bin assignment (PLAZA 5.0)
Identifier: 18.4.7
Parent bin: Protein modification > phosphorylation

Genes assigned to this bin (2):
- LOC4334220 (serine/threonine-protein kinase Aurora-3)
- LOC4327302 (serine/threonine-protein kinase Aurora-2)
